# Valine, leucine and isoleucine biosynthesis - Runella rosea
KEGG pathway run00290
Organism: Runella rosea (Prokaryotes > Bacteria > Bacteroidota > Runella)
Derived from the reference map by orthology, which does not show that the pathway is active here.
Class: Metabolism > Amino acid metabolism

Valine/isoleucine biosynthesis, pyruvate => valine / 2-oxobutanoate => isoleucine (module M00019, complete in this genome):
1) Pyruvate => (S)-2-Acetolactate. (S)-2-Acetolactate + CO2 <=> 2 Pyruvate (R00226, EC 2.2.1.6). Catalysed by acetolactate synthase I/II/III large subunit: ilvB (DR864_21690); acetolactate synthase I/III small subunit: ilvN (DR864_21695).
2) (S)-2-Acetolactate <=> 3-Hydroxy-3-methyl-2-oxobutanoic acid (R05071, EC 1.1.1.86). Catalysed by ketol-acid reductoisomerase: ilvC (DR864_21710).
3) 3-Hydroxy-3-methyl-2-oxobutanoic acid <=> (R)-2,3-Dihydroxy-3-methylbutanoate. (R)-2,3-Dihydroxy-3-methylbutanoate + NADP+ <=> 3-Hydroxy-3-methyl-2-oxobutanoic acid + NADPH + H+ (R04440, EC 1.1.1.86). Catalysed by ketol-acid reductoisomerase: ilvC.
  Alternative to steps 2-3: (S)-2-Acetolactate => (R)-2,3-Dihydroxy-3-methylbutanoate. (R)-2,3-Dihydroxy-3-methylbutanoate + NADP+ <=> (S)-2-Acetolactate + NADPH + H+ (R04439, EC 1.1.1.86). Catalysed by ketol-acid reductoisomerase: ilvC.
4) (R)-2,3-Dihydroxy-3-methylbutanoate => 3-Methyl-2-oxobutanoic acid. (R)-2,3-Dihydroxy-3-methylbutanoate <=> 3-Methyl-2-oxobutanoic acid + H2O (R04441, EC 4.2.1.9). Catalysed by dihydroxy-acid dehydratase: ilvD (DR864_21685).
5) 3-Methyl-2-oxobutanoic acid => L-Valine. L-Valine + 2-Oxoglutarate <=> 3-Methyl-2-oxobutanoic acid + L-Glutamate (R01214, EC 2.6.1.42). Catalysed by branched-chain amino acid aminotransferase: DR864_09975, DR864_19385.
6) New starting compound: 2-Oxobutanoate => (S)-2-Aceto-2-hydroxybutanoate. Pyruvate + 2-Oxobutanoate <=> (S)-2-Aceto-2-hydroxybutanoate + CO2 (R08648, EC 2.2.1.6). Catalysed by acetolactate synthase I/II/III large subunit: ilvB; acetolactate synthase I/III small subunit: ilvN.
7) (S)-2-Aceto-2-hydroxybutanoate <=> (R)-3-Hydroxy-3-methyl-2-oxopentanoate (R05069, EC 1.1.1.86). Catalysed by ketol-acid reductoisomerase: ilvC.
8) (R)-3-Hydroxy-3-methyl-2-oxopentanoate <=> (R)-2,3-Dihydroxy-3-methylpentanoate. (R)-2,3-Dihydroxy-3-methylpentanoate + NADP+ <=> (R)-3-Hydroxy-3-methyl-2-oxopentanoate + NADPH + H+ (R05068, EC 1.1.1.86). Catalysed by ketol-acid reductoisomerase: ilvC.
9) (R)-2,3-Dihydroxy-3-methylpentanoate => (S)-3-Methyl-2-oxopentanoic acid. (R)-2,3-Dihydroxy-3-methylpentanoate <=> (S)-3-Methyl-2-oxopentanoic acid + H2O (R05070, EC 4.2.1.9). Catalysed by dihydroxy-acid dehydratase: ilvD.
10) (S)-3-Methyl-2-oxopentanoic acid => L-Isoleucine. L-Isoleucine + 2-Oxoglutarate <=> (S)-3-Methyl-2-oxopentanoic acid + L-Glutamate (R02199, EC 2.6.1.42). Catalysed by branched-chain amino acid aminotransferase: DR864_09975, DR864_19385.

Isoleucine biosynthesis, pyruvate => 2-oxobutanoate (module M00535, complete in this genome):
1) Pyruvate => (R)-2-Methylmalate. Acetyl-CoA + Pyruvate + H2O <=> (R)-2-Methylmalate + CoA (R07399, EC 2.3.3.21). Catalysed by (R)-citramalate synthase: DR864_21740.
2) (R)-2-Methylmalate => 2-Methylmaleate. (R)-2-Methylmalate <=> 2-Methylmaleate + H2O (R03896, EC 4.2.1.35). Catalysed by 3-isopropylmalate/(R)-2-methylmalate dehydratase large subunit: leuC (DR864_21730); 3-isopropylmalate/(R)-2-methylmalate dehydratase small subunit: leuD (DR864_21735).
3) 2-Methylmaleate => D-erythro-3-Methylmalate. 2-Methylmaleate + H2O <=> D-erythro-3-Methylmalate (R03898, EC 4.2.1.35). Catalysed by 3-isopropylmalate/(R)-2-methylmalate dehydratase large subunit: leuC; 3-isopropylmalate/(R)-2-methylmalate dehydratase small subunit: leuD.
4) D-erythro-3-Methylmalate => 2-Oxobutanoate. 2-Oxobutanoate + CO2 + NADH + H+ <=> D-erythro-3-Methylmalate + NAD+ (R00994, EC 1.1.1.85). Catalysed by 3-isopropylmalate dehydrogenase: leuB (DR864_21745).

Leucine biosynthesis, 2-oxoisovalerate => 2-oxoisocaproate (module M00432, complete in this genome):
1) 3-Methyl-2-oxobutanoic acid + Acetyl-CoA => alpha-Isopropylmalate. alpha-Isopropylmalate + CoA <=> Acetyl-CoA + 3-Methyl-2-oxobutanoic acid + H2O (R01213, EC 2.3.3.13). Catalysed by 2-isopropylmalate synthase: DR864_22470.
2) alpha-Isopropylmalate <=> (2R,3S)-3-Isopropylmalate. alpha-Isopropylmalate <=> 2-Isopropylmaleate + H2O (R03968, EC 4.2.1.33). Catalysed by 3-isopropylmalate/(R)-2-methylmalate dehydratase large subunit: leuC; 3-isopropylmalate/(R)-2-methylmalate dehydratase small subunit: leuD. Then: (2R,3S)-3-Isopropylmalate <=> 2-Isopropylmaleate + H2O (R04001, EC 4.2.1.33). Catalysed by 3-isopropylmalate/(R)-2-methylmalate dehydratase large subunit: leuC; 3-isopropylmalate/(R)-2-methylmalate dehydratase small subunit: leuD.
3) (2R,3S)-3-Isopropylmalate => 4-Methyl-2-oxopentanoate. (2R,3S)-3-Isopropylmalate + NAD+ <=> (2S)-2-Isopropyl-3-oxosuccinate + NADH + H+ (R04426, EC 1.1.1.85). Catalysed by 3-isopropylmalate dehydrogenase: leuB. Then: 4-Methyl-2-oxopentanoate + CO2 <=> (2S)-2-Isopropyl-3-oxosuccinate (R01652). Non-enzymatic.

Further reactions:
  L-Threonine => 2-Oxobutanoate. L-Threonine <=> 2-Oxobutanoate + Ammonia (R00996, EC 4.3.1.19). Catalysed by threonine dehydratase: DR864_21715.
  3-Methyl-2-oxobutanoic acid <=> L-Valine. L-Valine + Pyruvate <=> 3-Methyl-2-oxobutanoic acid + L-Alanine (R01215, EC 2.6.1.66). Catalysed by alanine-synthesizing transaminase: DR864_05250.
  L-Leucine <=> 4-Methyl-2-oxopentanoate. L-Leucine + 2-Oxoglutarate <=> 4-Methyl-2-oxopentanoate + L-Glutamate (R01090, EC 2.6.1.42). Catalysed by branched-chain amino acid aminotransferase: DR864_09975, DR864_19385.

Modules complete in this genome:
  Valine/isoleucine biosynthesis, pyruvate => valine / 2-oxobutanoate => isoleucine (M00019)
  Isoleucine biosynthesis, pyruvate => 2-oxobutanoate (M00535)
  Isoleucine biosynthesis, threonine => 2-oxobutanoate => isoleucine (M00570)
  Leucine biosynthesis, 2-oxoisovalerate => 2-oxoisocaproate (M00432)
